Fructose and mannose metabolism in Streptococcus peroris ATCC 700780
Subsystem of AGORA2 Streptococcus peroris ATCC 700780, a genome-scale metabolic model of Streptococcus peroris ATCC 700780, version 2.01. It holds 7 reactions and 7 genes.

- ATP + L-fucose -> ADP + L-Fucose 1-phosphate + H+ in the cytosol. Fucokinase (EC 2.7.1.52), encoded by g.3605.peg.804.
- D-Mannose 6-phosphate <-> D-Fructose 6-phosphate in the cytosol. Mannose-6-Phosphate Isomerase (EC 5.3.1.8), encoded by g.3605.peg.779.
- D-glucose <-> D-Fructose in the cytosol. xylose isomerase (EC 5.3.1.5), encoded by g.3605.peg.1011.
- ATP + D-Fructose -> ADP + D-Fructose 6-phosphate + H+ in the cytosol. Hexokinase (D-Fructose:ATP) (EC 2.7.1.1, 2.7.1.4), encoded by g.3605.peg.224.
- ATP + D-Fructose -> ADP + D-Fructose 1-phosphate + H+ in the cytosol. Ketohexokinase (EC 2.7.1.3), encoded by g.3605.peg.329.
- D-Fructose 1-phosphate <-> Dihydroxyacetone phosphate + D-Glyceraldehyde in the cytosol. D-Fructose 1-Phosphate D-Glyceraldehyde-3-Phosphate-Lyase (EC 4.1.2.13), encoded by g.3605.peg.50.
- ATP + D-Glyceraldehyde -> ADP + Glyceraldehyde 3-phosphate + H+ in the cytosol. Triokinase (EC 2.7.1.28), encoded by g.3605.peg.460.